One subsystem of EMBL GEMs Thermanaerothrix daxensis GNS 1, a genome-scale metabolic model of Thermanaerothrix daxensis GNS 1: 27 reactions.
The model file names no subsystems; reactions are grouped by the subsystem or pathway that their identifiers have in BiGG, VMH, KEGG or MetaCyc, so a group may be only a fragment of its pathway.

1. 3 hydroxyphenylacetic acid transport via diffusion extracellular to periplasm
   3 Hydroxyphenylacetic acid [extracellular space] <-> 3 Hydroxyphenylacetic acid [periplasm]

2. 4-hydroxy-benzyl alcohol transport via diffusion (extracellular to periplasm)
   4-Hydroxy-benzyl alcohol [extracellular space] <-> 4-Hydroxy-benzyl alcohol [periplasm]

3. Aminoimidazole riboside transport via diffusion extracellular to periplasm
   Aminoimidazole-riboside [extracellular space] <-> Aminoimidazole-riboside [periplasm]

4. D-alanyl-D-alanine (DalaDala) transport via diffusion (extracellular to periplasm)
   D-Alanyl-D-alanine [extracellular space] <-> D-Alanyl-D-alanine [periplasm]

5. Cadmium (Cd+2) transport via diffusion (extracellular to periplasm)
   Cadmium [extracellular space] <-> Cadmium [periplasm]

6. Chitobiose transport via diffusion (extracellular to periplasm)
   N,N'-diacetylchitobiose [extracellular space] <-> N,N'-diacetylchitobiose [periplasm]

7. Cobalt (Co+2) transport via diffusion (extracellular to periplasm)
   Co2+ [extracellular space] <-> Co2+ [periplasm]

8. L-cysteine transport via diffusion (extracellular to periplasm)
   L-Cysteine [extracellular space] <-> L-Cysteine [periplasm]

9. D-Alanine transport via diffusion (extracellular to periplasm)
   D-Alanine [extracellular space] <-> D-Alanine [periplasm]

10. D-glucose 1-phosphate transport via diffusion
   D-Glucose 1-phosphate [extracellular space] <-> D-Glucose 1-phosphate [periplasm]

11. D-galactose 1-phosphate transport via diffusion (extracellular to periplasm)
   Alpha-D-Galactose 1-phosphate [extracellular space] <-> Alpha-D-Galactose 1-phosphate [periplasm]

12. D-gluconate transport via diffusion (extracellular to periplasm)
   D-Gluconate [extracellular space] <-> D-Gluconate [periplasm]

13. D-glucuronat transport via diffusion (extracellular to periplasm)
   D-Glucuronate [extracellular space] <-> D-Glucuronate [periplasm]

14. H2O transport via diffusion (extracellular to periplasm)
   H2O [extracellular space] <-> H2O [periplasm]
   Genes: none (spontaneous)

15. H2s transport via diffusion (extracellular to periplasm)
   Hydrogen sulfide [extracellular space] <-> Hydrogen sulfide [periplasm]

16. Mercury (Hg+2) transport via diffusion (extracellular to periplasm)
   Hg2+ [extracellular space] <-> Hg2+ [periplasm]

17. Citrate transport via diffusion extracellular to periplasm
   Isocitrate [extracellular space] <-> Isocitrate [periplasm]

18. Potassium transport via diffusion (extracellular to periplasm)
   Potassium [extracellular space] <-> Potassium [periplasm]

19. Magnesium (Mg+2) transport via diffusion (extracellular to periplasm)
   Magnesium [extracellular space] <-> Magnesium [periplasm]

20. Nicotinic acid transport via diffusion (extracellular to periplasm)
   Nicotinate [extracellular space] <-> Nicotinate [periplasm]

21. Ammonia transport via diffusion (extracellular to periplasm)
   Ammonium [extracellular space] <-> Ammonium [periplasm]
   Genes: none (spontaneous)

22. Nitrite transport via diffusion (extracellular to periplasm)
   Nitrite [extracellular space] <-> Nitrite [periplasm]

23. Putrescine transport via diffusion (extracellular to periplasm)
   Putrescine [extracellular space] <-> Putrescine [periplasm]

24. Raffinose transport transport via diffusion extracellular to periplasm
   Raffinose [extracellular space] <-> Raffinose [periplasm]

25. Ribose transport via diffusion (extracellular to periplasm)
   D-Ribose [extracellular space] <-> D-Ribose [periplasm]

26. Sulfite transport via diffusion (extracellular to periplasm)
   Sulfite [extracellular space] <-> Sulfite [periplasm]

27. Sucrose transport transport via diffusion (extracellular to periplasm)
   Sucrose [extracellular space] <-> Sucrose [periplasm]

Subsystem: Transport, Outer Membrane Porin